Protein homeostasis > ubiquitin-proteasome system > ubiquitin-fold protein deconjugation > ubiquitin deconjugation > UBP deubiquitinase activities > deubiquitinase (UBP1-2)
Triticum turgidum, MapMan bin assignment (PLAZA 5.0)

Identifier: 19.2.3.1.1.1
Parent bin: Protein homeostasis > ubiquitin-proteasome system > ubiquitin-fold protein deconjugation > ubiquitin deconjugation > UBP deubiquitinase activities

Genes assigned to this bin (12):
TRITD1Av1G226610, TRITD1Bv1G224540, TRITD4Bv1G206070, TRITD5Av1G166800, TRITD5Bv1G158080, TRITD7Av1G101070, TRITD7Av1G101610, TRITD7Av1G101800, TRITD7Bv1G073960, TRITD7Bv1G074040, TRITD7Bv1G074780, TRITD7Bv1G074820
